Methane metabolism - Methylobacillus flagellatus
KEGG pathway mfa00680
Organism: Methylobacillus flagellatus (Prokaryotes > Bacteria > Betaproteobacteria > Methylobacillus)
Derived from the reference map by orthology, which does not show that the pathway is active here.
Class: Metabolism > Energy metabolism

## Serine biosynthesis, glycerate-3P => serine (module M00020, complete in this genome)
1) 3-Phospho-D-glycerate => 3-Phosphonooxypyruvate. 3-Phospho-D-glycerate + NAD+ <=> 3-Phosphonooxypyruvate + NADH + H+ (R01513, EC 1.1.1.95). Catalysed by D-3-phosphoglycerate dehydrogenase / 2-oxoglutarate reductase: Mfla_0724.
2) 3-Phosphonooxypyruvate => O-Phospho-L-serine. O-Phospho-L-serine + 2-Oxoglutarate <=> 3-Phosphonooxypyruvate + L-Glutamate (R04173, EC 2.6.1.52). Catalysed by phosphoserine aminotransferase: Mfla_1687.
3) O-Phospho-L-serine => L-Serine. O-Phospho-L-serine + H2O <=> L-Serine + Orthophosphate (R00582, EC 3.1.3.3). Catalysed by phosphoserine phosphatase: Mfla_1890.

## Methanofuran biosynthesis (module M00935, partly present)
1) D-Glyceraldehyde 3-phosphate => (5-Formylfuran-3-yl)methyl phosphate. (5-Formylfuran-3-yl)methyl phosphate + Orthophosphate + 2 H2O <=> 2 D-Glyceraldehyde 3-phosphate (R10935, EC 4.2.3.153). Catalysed by (5-formylfuran-3-yl)methyl phosphate synthase: Mfla_1579.
2) (5-Formylfuran-3-yl)methyl phosphate => [5-(Aminomethyl)furan-3-yl]methyl phosphate. Reaction R11038. No gene is listed for this step.
3) [5-(Aminomethyl)furan-3-yl]methyl phosphate => [5-(Aminomethyl)furan-3-yl]methyl diphosphate. [5-(Aminomethyl)furan-3-yl]methyl phosphate + ATP <=> [5-(Aminomethyl)furan-3-yl]methyl diphosphate + ADP (R11039, EC 2.7.4.31). Catalysed by 5-(aminomethyl)-3-furanmethanol phosphate kinase: Mfla_1647.
4) New starting compound: L-Tyrosine => Tyramine. Reaction R00736. No gene is listed for this step.
5) Tyramine => gamma-Glutamyltyramine. ATP + Tyramine + L-Glutamate <=> ADP + Orthophosphate + gamma-Glutamyltyramine (R10902, EC 6.3.4.24). Catalysed by tyramine---L-glutamate ligase: Mfla_1650.
6) [5-(Aminomethyl)furan-3-yl]methyl diphosphate + gamma-Glutamyltyramine => (4-{4-[2-(gamma-L-Glutamylamino)ethyl]phenoxymethyl}furan-2-yl)methanamine. [5-(Aminomethyl)furan-3-yl]methyl diphosphate + gamma-Glutamyltyramine <=> (4-{4-[2-(gamma-L-Glutamylamino)ethyl]phenoxymethyl}furan-2-yl)methanamine + Diphosphate (R11040, EC 2.5.1.131). Catalysed by (4-(4-[2-(gamma-L-glutamylamino)ethyl]phenoxymethyl)furan-2-yl)methanamine synthase: Mfla_1649.

## Formaldehyde assimilation, ribulose monophosphate pathway (module M00345, partly present)
1) D-Ribulose 5-phosphate + Formaldehyde <=> D-arabino-Hex-3-ulose 6-phosphate (R05338, EC 4.1.2.43). Catalysed by 3-hexulose-6-phosphate synthase: Mfla_1654, Mfla_0250.
2) D-arabino-Hex-3-ulose 6-phosphate <=> D-Fructose 6-phosphate (R05339, EC 5.3.1.27). Catalysed by 6-phospho-3-hexuloisomerase: Mfla_1653.
3) D-Fructose 6-phosphate => D-Fructose 1,6-bisphosphate. Reaction R00756. No gene is listed for this step.
4) D-Fructose 1,6-bisphosphate <=> D-Glyceraldehyde 3-phosphate. D-Fructose 1,6-bisphosphate <=> Glycerone phosphate + D-Glyceraldehyde 3-phosphate (R01068, EC 4.1.2.13). Catalysed by fructose-bisphosphate aldolase, class II: Mfla_2243.

## Further reactions
  Glycine => L-Serine. 5,10-Methylenetetrahydrofolate + Glycine + H2O <=> Tetrahydrofolate + L-Serine (R00945, EC 2.1.2.1). Catalysed by glycine hydroxymethyltransferase: Mfla_1917.
  2-Phospho-D-glycerate <=> Phosphoenolpyruvate. 2-Phospho-D-glycerate <=> Phosphoenolpyruvate + H2O (R00658, EC 4.2.1.11). Catalysed by enolase 1/2/3: Mfla_1909.
  CO2 => Formylmethanofuran. Formylmethanofuran + 2 Oxidized ferredoxin + H2O <=> Methanofuran + 2 Reduced ferredoxin + CO2 + 2 H+ (R03015, EC 1.2.7.12). Catalysed by formylmethanofuran dehydrogenase subunit A: Mfla_1663; formylmethanofuran dehydrogenase subunit B: Mfla_1662; formylmethanofuran dehydrogenase subunit C: Mfla_1665.
  Formylmethanofuran => 5-Formyl-5,6,7,8-tetrahydromethanopterin. Formylmethanofuran + 5,6,7,8-Tetrahydromethanopterin <=> Methanofuran + 5-Formyl-5,6,7,8-tetrahydromethanopterin (R03390, EC 2.3.1.101). Catalysed by formylmethanofuran--tetrahydromethanopterin N-formyltransferase: Mfla_1664.
  5-Formyl-5,6,7,8-tetrahydromethanopterin <=> 5,10-Methenyltetrahydromethanopterin. 5,10-Methenyltetrahydromethanopterin + H2O <=> 5-Formyl-5,6,7,8-tetrahydromethanopterin + H+ (R03464, EC 3.5.4.27). Catalysed by methenyltetrahydromethanopterin cyclohydrolase: Mfla_1658.
  Acetate <=> Acetyl phosphate. ATP + Acetate <=> ADP + Acetyl phosphate (R00315, EC 2.7.2.1). Catalysed by acetate kinase: Mfla_0741.
  Acetyl phosphate <=> Acetyl-CoA. Acetyl-CoA + Orthophosphate <=> CoA + Acetyl phosphate (R00230, EC 2.3.1.8). Catalysed by phosphate acetyltransferase: Mfla_0740.
  Acetate <=> Acetyl-CoA. ATP + Acetate + CoA <=> AMP + Diphosphate + Acetyl-CoA (R00235, EC 6.2.1.1). Catalysed by acetyl-CoA synthetase: Mfla_1727.
  D-Fructose 1,6-bisphosphate => D-Fructose 6-phosphate. D-Fructose 1,6-bisphosphate + H2O <=> D-Fructose 6-phosphate + Orthophosphate (R00762, EC 3.1.3.11). Catalysed by fructose-1,6-bisphosphatase I / sedoheptulose-1,7-bisphosphatase: Mfla_0586.
  Methanol => Formaldehyde. Methanol + 2 Ferricytochrome cL <=> Formaldehyde + 2 Ferrocytochrome cL + 2 H+ (R01146, EC 1.1.2.10, 1.1.2.7). Catalysed by methanol dehydrogenase (cytochrome c) subunit 1: Mfla_2044; methanol dehydrogenase (cytochrome c) subunit 2: Mfla_2041; lanthanide-dependent methanol dehydrogenase: Mfla_0344, Mfla_2314, Mfla_1451.
  L-Serine => 5,10-Methylenetetrahydromethanopterin. L-Serine + 5,6,7,8-Tetrahydromethanopterin <=> 5,10-Methylenetetrahydromethanopterin + Glycine + H2O (R09099, EC 2.1.2.1). Catalysed by glycine hydroxymethyltransferase: Mfla_1917.
  5,10-Methylenetetrahydromethanopterin => 5,10-Methenyltetrahydromethanopterin. 5,10-Methylenetetrahydromethanopterin + NADP+ <=> 5,10-Methenyltetrahydromethanopterin + NADPH (R08059, EC 1.5.1.-). Catalysed by methylene-tetrahydromethanopterin dehydrogenase: Mfla_1660.
  2-Phospho-D-glycerate <=> 3-Phospho-D-glycerate (R01518, EC 5.4.2.12). Catalysed by 2,3-bisphosphoglycerate-independent phosphoglycerate mutase: Mfla_2188.
  Formate => CO2. Formate + NAD+ <=> H+ + CO2 + NADH (R00519, EC 1.17.1.9). Catalysed by formate dehydrogenase major subunit: Mfla_0720; formate dehydrogenase iron-sulfur subunit: Mfla_0721; formate dehydrogenase subunit delta: Mfla_0718; formate dehydrogenase subunit gamma: Mfla_0722.
  Formylmethanofuran => Formate. Formylmethanofuran + H2O <=> Formate + Methanofuran (R08060, EC 1.2.7.12). Catalysed by formylmethanofuran dehydrogenase subunit A: Mfla_1663; formylmethanofuran dehydrogenase subunit B: Mfla_1662; formylmethanofuran dehydrogenase subunit C: Mfla_1665.
  Pyruvate => Phosphoenolpyruvate. ATP + Pyruvate + H2O <=> AMP + Phosphoenolpyruvate + Orthophosphate (R00199, EC 2.7.9.2). Catalysed by pyruvate, water dikinase: Mfla_2203.
  Methylamine => Formaldehyde. Methylamine + H2O + 2 Amicyanin <=> Formaldehyde + Ammonia + 2 Reduced amicyanin + 2 H+ (R00606, EC 1.4.9.1). Catalysed by methylamine dehydrogenase light chain: Mfla_0551; methylamine dehydrogenase heavy chain: Mfla_0548.
  5,6,7,8-Tetrahydromethanopterin + Formaldehyde => 5,10-Methylenetetrahydromethanopterin. 5,6,7,8-Tetrahydromethanopterin + Formaldehyde <=> 5,10-Methylenetetrahydromethanopterin + H2O (R08058, EC 4.2.1.147). Catalysed by 5,6,7,8-tetrahydromethanopterin hydro-lyase: Mfla_1652, Mfla_2543, Mfla_2364, Mfla_2524.
  Methylamine => N-Methyl-L-glutamate. Methylamine + L-Glutamate <=> Ammonia + N-Methyl-L-glutamate (R01586, EC 2.1.1.21). Catalysed by methylamine---glutamate N-methyltransferase subunit A: Mfla_0457; methylamine---glutamate N-methyltransferase subunit B: Mfla_0458; methylamine---glutamate N-methyltransferase subunit C: Mfla_0459.

## Other genes on the map
  Mfla_2043: amino acid ABC transporter substrate-binding protein, PAAT family [K16254]
  Mfla_2313: amino acid ABC transporter substrate-binding protein, PAAT family [K16254]
  Mfla_2042: cytochrome c, class I [K16255]
  Mfla_0689: MxaA protein, putative [K16256]
  Mfla_1898: von Willebrand factor, type A [K16257]
  Mfla_0691: MxaK family protein, potentially involved in Ca2+ insertion into quinoproteins [K16258]
  Mfla_2036: MxaK, protein involved in Ca2+ insertion into methanol dehydrogenase [K16258]
  Mfla_2035: MxaL protein, putative [K16259]
  Mfla_1900: MxaL family protein, potentially involved in Ca2+ insertion into quinoproteins [K16259]
  Mfla_0692: MxaL family protein, potentially involved in Ca2+ insertion into quinoproteins [K16259]
  Mfla_2034: MxaD protein, putative [K16260]

## Modules complete in this genome
  Serine biosynthesis, glycerate-3P => serine (M00020)
